Estrogen-stimulated signaling through PRKCZ

Organism: Gallus gallus
Source: Reactome R-GGA-9634635

Inferred computationally, by protein orthology, from the curated human pathway; names of forms and residue numbers follow that pathway's proteins.

PMID: 15314172

Part of: Extra-nuclear estrogen signaling

Steps in order:

1. PRKCZ autophosphorylates downstream of estrogen stimulation
Equation: ATP [cytosol] + PDPK1:PIP3:p-T410-PRKCZ [plasma membrane] => ADP [cytosol] + PDPK1:PIP3:pS, p-T410 PRKCZ [plasma membrane]
Catalysed by: PDPK1:PIP3:p-T410-PRKCZ [plasma membrane], protein serine/threonine kinase activity (active unit: phospho-PRKCZ {O-phospho-L-threonine at 410}) (EC 2.7.11.-)
Where:
  PDPK1:PIP3:p-T410-PRKCZ = complex of PDPK1:PIP3, phospho-PRKCZ {O-phospho-L-threonine at 410}
  PDPK1:PIP3 = complex of PIP3, PDPK1
  PIP3 = 1-phosphatidyl-1D-myo-inositol 3,4,5-trisphosphate(7-)
  PDPK1:PIP3:pS, p-T410 PRKCZ = complex of PDPK1:PIP3, phospho-PRKCZ {O-phospho-L-threonine at 410, O-phospho-L-serine}
PMID: 15314172
Next: step 2

2. PRKCZ recruits RAS in response to estrogen stimulation
Equation: PDPK1:PIP3:pS, p-T410 PRKCZ + p21 RAS:GDP => PDPK1:PIP3:pS, p-T410 PRKCZ:p21 RAS:GDP
Location: plasma membrane
Where:
  p21 RAS:GDP = complex of mature p21 RAS, GDP
  mature p21 RAS = any of S-Farn-Me PalmS NRAS, S-Farn-Me-2xPalmS HRAS
  S-Farn-Me PalmS NRAS: with S-farnesyl-L-cysteine methyl ester at 186, S-palmitoyl-L-cysteine at 181
  S-Farn-Me-2xPalmS HRAS: with S-farnesyl-L-cysteine methyl ester at 186, S-palmitoyl-L-cysteine at 181, S-palmitoyl-L-cysteine at 184
  PDPK1:PIP3:pS, p-T410 PRKCZ:p21 RAS:GDP = complex of PDPK1:PIP3:pS, p-T410 PRKCZ, p21 RAS:GDP
PMID: 15314172, 10228164, 19879889, 8635462, 11689445, 11726503, 28539435
Next: step 3, step 4

3. PRKCZ stimulates RAS nucleotide exchange in response to estrogen
Equation: PDPK1:PIP3:pS, p-T410 PRKCZ:p21 RAS:GDP => PDPK1:PIP3:pS, p-T410 PRKCZ:p21 RAS:GTP
Location: plasma membrane
Where:
  PDPK1:PIP3:pS, p-T410 PRKCZ:p21 RAS:GTP = complex of p21 RAS:GTP, PDPK1:PIP3:pS, p-T410 PRKCZ
  p21 RAS:GTP = complex of mature p21 RAS, GTP
PMID: 9199319, 10228164, 15314172, 19879889, 9448290, 8635462, 11689445, 9264403

4. ESR1- and PRCKZ-dependent MAPK1 translocation to the nucleus
Equation: p-T185,Y187 MAPK1 dimer [cytosol] => p-Y185,Y187 MAPK1 dimer [nucleoplasm]
Positive regulators: PDPK1:PIP3:pS, p-T410 PRKCZ:p21 RAS:GTP [plasma membrane]
Where:
  p-T185,Y187 MAPK1 dimer = complex of 2 phospho-MAPK3
  phospho-MAPK3: with O-phospho-L-threonine at 185, O4'-phospho-L-tyrosine at 187
  p-Y185,Y187 MAPK1 dimer = complex of 2 phospho-MAPK3
PMID: 15314172, 10228164, 12904306, 19879889, 8635462, 11689445, 11726503

Genes (5): HRAS, MAPK3, NRAS, PDPK1, PRKCZ